UDP-N-acetyl-alpha-D-glucosamine biosynthesis in Clostridium amylolyticum

Class: Nucleotide-sugar biosynthesis. Proteins placed by automatic annotation (unreviewed entries).

Sub-pathway: UDP-N-acetyl-alpha-D-glucosamine from N-acetyl-alpha-D-glucosamine 1-phosphate
Step 1 of 1: UDP-N-acetylglucosamine diphosphorylase (EC 2.7.7.23); glucosamine-1-phosphate N-acetyltransferase (EC 2.3.1.157). Genes: glmU (SAMN05444401_3662, A0A1M6LJ18)
  N-acetyl-alpha-D-glucosamine 1-phosphate + UTP + H(+) = UDP-N-acetyl-alpha-D-glucosamine + diphosphate [RHEA:13509]
  alpha-D-glucosamine 1-phosphate + acetyl-CoA = N-acetyl-alpha-D-glucosamine 1-phosphate + CoA + H(+) [RHEA:13725]
